Organism: Citrullus lanatus subsp. vulgaris cv. Charleston Gray
Source: WatermelonCyc enzyme list, placed on PMN pathways by enzyme name (computationally predicted pathway/genome database)

Steps:
1. S-methyl-5-thio-α-D-ribose 1-phosphate => 5-(methylsulfanyl)-ribulose 1-phosphate (EC 5.3.1.23)
   enzyme: 5-methylthioribose-1-phosphate isomerase, encoded by CLCG03G014970, CLCG09G007140
2. 5-(methylsulfanyl)-ribulose 1-phosphate => 5-(methylsulfanyl)-2,3-dioxopentyl 1-phosphate + H2O (EC 4.2.1.109)
   enzyme: methylthioribulose-1-phosphate dehydratase, encoded by CLCG11G018020, CLCG05G009310
3. 5-(methylsulfanyl)-2,3-dioxopentyl 1-phosphate => H+ + 2-hydroxy-5-(methylsulfanyl)-3-oxopent-1-enyl 1-phosphate (EC 5.3.2.5)
   no enzyme is linked to this step in the database
4. 2-hydroxy-5-(methylsulfanyl)-3-oxopent-1-enyl 1-phosphate + H2O => 1,2-dihydroxy-5-(methylsulfanyl)pent-1-en-3-one + phosphate (EC 3.1.3.87)
   no enzyme is linked to this step in the database
5. 1,2-dihydroxy-5-(methylsulfanyl)pent-1-en-3-one + dioxygen => H+ + 4-(methylsulfanyl)-2-oxobutanoate + formate (EC 1.13.11.54)
   enzyme: 1,2-dihydroxy-5-(methylthio)pent-1-en-3-one:oxygen oxidoreductase (formate-forming), encoded by CLCG06G006500, CLCG05G004880
6. 2-oxoglutaramate + L-methionine <=> L-glutamine + 4-(methylsulfanyl)-2-oxobutanoate (EC 2.6.1)
   enzyme: 2-oxo-4-methylthiobutanoate-glutamine aminotransferase, encoded by CLCG11G015610, CLCG09G005300
7. 2-oxoglutaramate + H2O => 2-oxoglutarate + ammonium (EC 3.5.1.3, 3.5.1.111)
   enzyme: 2-oxoglutaramate amidase, encoded by CLCG05G015620

Genes (9): CLCG03G014970, CLCG09G007140, CLCG11G018020, CLCG05G009310, CLCG06G006500, CLCG05G004880, CLCG11G015610, CLCG09G005300, CLCG05G015620

This is the pathway S-methyl-5-thio-α-D-ribose 1-phosphate degradation I

Identifier: PWY-4361
Pathway class: S-methyl-5-thio-α-D-ribose 1-phosphate Degradation
Part of: L-methionine salvage cycle II (plants)
Linked pathways: S-methyl-5-thio-α-D-ribose 1-phosphate -> S-methyl-5'-thioadenosine degradation II; L-methionine -> S-adenosyl-L-methionine biosynthesis

Summary (from the reference record of this pathway):
General Background Polyamines, organic molecules with multiple amino groups, are critical for proper regulation of the cell cycle, and are synthesized in large amounts in rapidly growing cells. During polyamine synthesis L-methionine is consumed through the utilization of S-adenosyl-L-methionine (SAM), in a reaction that releases S-methyl-5'-thioadenosine (MTA) (see the pathway spermidine biosynthesis I for an example). MTA is a strong inhibitor of polyamine biosynthesis and transmethylation reactions, and its concentration is tightly regulated. This control is achieved through the methionine salvage I (bacteria and plants) pathway, where MTA is recycled through a series of reactions that convert its 5-methylthio-D-ribose moiety to L-methionine. About This Pathway The methionine salvage pathway is found in a wide variety of organisms, including bacteria, protozoa, plants and mammals. It has been partially characterized for a number of organisms, including rat [PMID 7852397, 7068632, 7007366], plants, yeast [PMID 3906034], bacteria and protozal parasites [PMID 8585735, 11443076]. The best characterized pathway is from the Gram-negative bacterium Klebsiella pneumoniae [PMID 8694776, 11371200, 9880484, 7852397, 8227039]. However, the initial steps of the methionine salvage pathway, between S-methyl-5'-thioadenosine (MTA) and 5-methylthioribulose-1-phosphate (MTRP), are different between microorganisms (such as the bacteria Klebsiella pneumoniae [PMID 8694776] and Bacillus subtilis [PMID 12022921]), protozoa (such as Giardia intestinalis and Plasmodium falciparum [PMID 2854458]) and mammalian cells. This pathway shows the methionine salvage pathway utilized by most bacteria. In all cases, MTRP is subsequently recycled to L-methionine by the same route. This metabolic differences in the first step of the pathway are being exploited for developing new drugs targeted against pathogenic microorganisms that utilize the MTA nucleosidase-MTR kinase pathway [PMID 2854458, 2153115, 1929327]. MTRP is coverted to 5-(methylthio)-2,3-dioxopentyl phosphate by the extraction of a water molecule, and the later is converted to 1,2-dihydroxy-5-(methylthio)pent-1-en-3-one by the enzyme 2,3-diketo-5-methylthiopentyl-1-phosphate enolase, which at least in some strains, such as Bacillus subtilis, is a member of the RubisCO protein family [PMID 17352497]. 1,2-dihydroxy-5-(methylthio)pent-1-en-3-one can be oxidized to 2-oxo-4-methylthiobutanoate (KMTB) non-enzymatically in the presence of air [PMID 7852397]. However, in the cell this reaction is catalyzed by the enzyme acireductone dioxygenase [Ni(II)-requiring] [PMID 11371200, 9880484]. It is yet unknown whether the non-enzymatic reaction occurs in vivo [PMID 7852397]. 1,2-dihydroxy-5-(methylthio)pent-1-en-3-one can also be oxidized to formate and 3-S-methylmercaptopropionate, which is a shunt of the methionine salvage pathway (see methylthiopropionate biosynthesis) [PMID 11371200, 9880484, 7852397]. Interestingly, the two reactions are catalyzed by enzymes that share a common polypeptide sequence and differ only in the metal ion present. The Fe-ARD enzyme catalyzes the conversion to 2-oxo-4-methylthiobutanoate, while the Ni-ARD enzyme produces 3-S-methylmercaptopropionate [PMID 12022880]. The purpose of this off-pathway reaction is yet unknown; it may, however, provide a mechanism for regulating L-methionine levels in vivo [PMID 11371200]. This Pathway in Plants: In plants, this methionine recycling pathway is known as the MTA or Yang Cycle. While studying the production of ethylene in apple fruit tissue, Baur and Yang noted that, although methionine was in quantities sufficient for the production of ethylene only for a few hours, ethylene was being produced for months. Since no volatile sulfur was detected, it was postulated that it was recycled to replenish the methionine pool. It was later shown that the methylthio group of MTA was recycled to methionine via 5'-methylthioribose (MTR) and 5'-methylthioribose-1-phosphate (MTR-1-P). It was initially thought that this methylthio group was transferred to a four carbon acceptor molecule such as homoserine to regenerate methionine. Later studies however showed that in plants, like in yeast cells, rat liver and bacterial extracts, the ribose moiety of MTA was also incorporated into the 2-aminobutyrate moiety of methionine. In animals, MTA is also recycled to methionine but not through the production of MTR. Instead, MTA is phosphorolytically cleaved by MTA phosphorylase (EC 2.4.2.28) to yield MTR-1-P. Although the participation of α-keto-γ-methylthiobutyric acid (KMB) as an intermediate in the Yang Cycle has been demonstrated in avocado extracts, little is known of the exact nature of the intermediates involved in the rest of the cycle. Key Notes on the plant Enzymes: Few enzymes have been characterized in plants for this pathway, and even fewer have been characterized with nucleic and/or protein sequences. The section of the pathway from SAM to MTR is fairly well characterized with enzymes purified from several species: methionine-adenosyltransferases (SAM), ACC synthases, MTA nucleosidases and MTR kinases. The latter part of the pathway, leading to the formation of KMB, has proven elusive. The conversion of KMB to methionine appears to occur rapidly as KMB does not seem to accumulate in plants. Recently, an enzyme from rice catalyzing the Fe2+-acireductone dioxygenase step (EC 1.13.11.54) has been isolated. This enzyme appears to have a preference for Fe2+ rather than Ni2+ suggesting the enzyme might be involved mostly in the methionine salvage I (bacteria and plants) rather than the shunt pathway producing the cytotoxic compound 3-S-methylthiopropionate (methylthiopropionate biosynthesis) [PMID 16297065]. Review: [PMID 19946895]
